RNA processing > RNA homeostasis > Exosome complex > EXO9 core complex > component RRP46
Beta vulgaris subsp. vulgaris, MapMan bin assignment (MapMan store resource 534)

Identifier: 16.4.2.1.6
Parent bin: RNA processing > RNA homeostasis > Exosome complex > EXO9 core complex

Genes assigned to this bin (1):
- bv2_032240_asns
